MapMan bin: Lipid metabolism > lipid trafficking > peroxisomal fatty acid transporter (PXA1)
Species: Populus trichocarpa
Database: MapMan bin assignment (PLAZA 5.0)
Identifier: 5.8.4
Parent bin: Lipid metabolism > lipid trafficking

Genes assigned to this bin (2):
- LOC7471510 (ABC transporter D family member 1)
- LOC18100943 (ABC transporter D family member 1)
